One subsystem of KBase model GCF_001021975.1, a genome-scale metabolic model of Chryseobacterium gallinarum: 3 reactions and 4 genes.
The model file names no subsystems; reactions are grouped by the subsystem or pathway that their identifiers have in BiGG, VMH, KEGG or MetaCyc, so a group may be only a fragment of its pathway.

- NAD + 4 H+ + (3S)-3-Hydroxyadipyl-CoA ⇌ NADH + 3-Oxoadipyl-CoA in the cytosol. (S)-3-hydroxyacyl-CoA:NAD+ oxidoreductase (EC 1.1.1.157, 1.1.1.35), encoded by OK18_RS18055 and OK18_RS10900.
- 2-Oxoglutarate + L-Phenylalanine ⇌ L-Glutamate + Phenylpyruvate in the cytosol. L-Phenylalanine:2-oxoglutarate aminotransferase (EC 2.6.1.1, 2.6.1.5, 2.6.1.57), encoded by OK18_RS17730.
- O2 + Phenylpyruvate → CO2 + 2-Hydroxyphenylacetate in the cytosol. Phenylpyruvate:oxygen oxidoreductase (hydroxylating,decarboxylating) (EC 1.13.11.27), encoded by OK18_RS12545.

Genes: OK18_RS12545, OK18_RS18055, OK18_RS10900, OK18_RS17730

Subsystem: Phenylalanine metabolism